One subsystem of EMBL GEMs Propionispora vibrioides DSM 13305, a genome-scale metabolic model of Propionispora vibrioides DSM 13305: 31 reactions and 25 genes.
The model file names no subsystems; reactions are grouped by the subsystem or pathway that their identifiers have in BiGG, VMH, KEGG or MetaCyc, so a group may be only a fragment of its pathway.

1. 4 aminobutyrate reversible transport in via proton symport
   4-Aminobutanoate [extracellular space] + H+ [extracellular space] <=> 4-Aminobutanoate [cytosol] + H+ [cytosol]
   Genes: WP_091744168.1

2. Acetaldehyde reversible transport
   Acetaldehyde [extracellular space] <=> Acetaldehyde [cytosol]
   Genes: none (spontaneous)

3. N-acetyl-D-mannosamine transport via PTS
   Phosphoenolpyruvate [cytosol] + N-Acetyl-D-mannosamine [extracellular space] => N-Acetyl-D-mannosamine 6-phosphate [cytosol] + Pyruvate [cytosol]
   Genes: WP_091745156.1 and WP_091745158.1 and WP_091752338.1 and WP_091752341.1 and WP_091752344.1

4. D arabinose reversible transport
   D Arabinose [extracellular space] <=> D Arabinose [cytosol]

5. L arganine reversible transport via proton symport
   L-Arginine [extracellular space] + H+ [extracellular space] => L-Arginine [cytosol] + H+ [cytosol]
   Genes: WP_091745495.1

6. Aspartate transport via proton symport (2 H)
   L-Aspartate [extracellular space] + 2 H+ [extracellular space] => L-Aspartate [cytosol] + 2 H+ [cytosol]
   Genes: WP_091747572.1

7. Benzoate transport (diffusion)
   Benzoate [extracellular space] <=> Benzoate [cytosol]
   Genes: none (spontaneous)

8. Lysine/Cadaverine antiporter
   1,5-Diaminopentane [cytosol] + H+ [extracellular space] + L-Lysine [extracellular space] => H+ [cytosol] + L-Lysine [cytosol] + 1,5-Diaminopentane [extracellular space]

9. Choline transport via proton symport
   Choline [extracellular space] + H+ [extracellular space] <=> Choline [cytosol] + H+ [cytosol]

10. CO2 transporter via diffusion
   CO2 [extracellular space] <=> CO2 [cytosol]
   Genes: none (spontaneous)

11. Deoxyribose transport via ABC system
   ATP [cytosol] + H2O [cytosol] + Deoxyribose [extracellular space] => ADP [cytosol] + H+ [cytosol] + Phosphate [cytosol] + Deoxyribose [cytosol]
   Genes: WP_091748427.1 and WP_091748429.1 and WP_091748599.1 and WP_091748601.1

12. Fructose transport via PEP:Pyr PTS (f6p generating)
   Phosphoenolpyruvate [cytosol] + D-Fructose [extracellular space] => D-Fructose 6-phosphate [cytosol] + Pyruvate [cytosol]
   Genes: WP_091745156.1 and WP_091745158.1 and WP_091752338.1 and WP_091752341.1 and WP_091752344.1

13. Fumarate transport via proton symport (2 H)
   Fumarate [extracellular space] + 2 H+ [extracellular space] => Fumarate [cytosol] + 2 H+ [cytosol]
   Genes: WP_091747572.1

14. Glyceraldehyde facilitated diffusion
   D-Glyceraldehyde [extracellular space] <=> D-Glyceraldehyde [cytosol]
   Genes: WP_091744304.1 or WP_091745926.1

15. Glycolate transport via proton symport, reversible
   Glycolate [extracellular space] + H+ [extracellular space] <=> Glycolate [cytosol] + H+ [cytosol]

16. Glycerol transport via channel
   Glycerol [cytosol] <=> Glycerol [extracellular space]
   Genes: WP_091744304.1 or WP_091745926.1

17. H2O transport via diffusion
   H2O [extracellular space] <=> H2O [cytosol]
   Genes: none (spontaneous)

18. H2St
   Hydrogen sulfide [extracellular space] <=> Hydrogen sulfide [cytosol]
   Genes: none (spontaneous)

19. Potassium reversible transport  via proton symport
   H+ [extracellular space] + Potassium [extracellular space] => H+ [cytosol] + Potassium [cytosol]
   Genes: WP_091746486.1

20. Malate transport via proton symport (2 H)
   2 H+ [extracellular space] + L-Malate [extracellular space] => 2 H+ [cytosol] + L-Malate [cytosol]
   Genes: WP_091747572.1

21. Sodium proton antiporter  HNA is 11
   Sodium [cytosol] + H+ [extracellular space] => H+ [cytosol] + Sodium [extracellular space]
   Genes: WP_091747896.1 or WP_091751397.1

22. Ammonia reversible transport
   Ammonium [extracellular space] <=> Ammonium [cytosol]
   Genes: WP_091751492.1 (can also be spontaneous)

23. O2 transport  diffusion
   O2 [extracellular space] <=> O2 [cytosol]
   Genes: none (spontaneous)

24. Phosphate reversible transport via symport
   H+ [extracellular space] + Phosphate [extracellular space] <=> H+ [cytosol] + Phosphate [cytosol]
   Genes: WP_091751707.1

25. Pantothenate sodium symporter
   Sodium [extracellular space] + (R)-Pantothenate [extracellular space] <=> Sodium [cytosol] + (R)-Pantothenate [cytosol]
   Genes: WP_091751782.1

26. L proline reversible transport via proton symport
   H+ [extracellular space] + L-Proline [extracellular space] <=> H+ [cytosol] + L-Proline [cytosol]
   Genes: WP_091746644.1 or WP_091747600.1

27. Putrescine/ornithine antiporter
   Ornithine [cytosol] + Putrescine [extracellular space] <=> Putrescine [cytosol] + Ornithine [extracellular space]
   Genes: WP_091751095.1

28. SO4t4 2
   2 Sodium [extracellular space] + Sulfate [extracellular space] => 2 Sodium [cytosol] + Sulfate [cytosol]
   Genes: WP_091750162.1

29. Spermidine transport out via proton antiport
   Spermidine [cytosol] + H+ [extracellular space] => H+ [cytosol] + Spermidine [extracellular space]
   Genes: WP_091751254.1

30. Succinate transport via proton symport (2 H)
   2 H+ [extracellular space] + Succinate [extracellular space] => 2 H+ [cytosol] + Succinate [cytosol]
   Genes: WP_091747572.1

31. Urea transport via facilitate diffusion
   Urea [extracellular space] <=> Urea [cytosol]
   Genes: WP_091744304.1 or WP_091745926.1

Genes: WP_091744168.1, WP_091745156.1, WP_091745158.1, WP_091752338.1, WP_091752341.1, WP_091752344.1, WP_091745495.1, WP_091747572.1, WP_091748427.1, WP_091748429.1, WP_091748599.1, WP_091748601.1, WP_091744304.1, WP_091745926.1, WP_091746486.1, WP_091747896.1, WP_091751397.1, WP_091751492.1, WP_091751707.1, WP_091751782.1, WP_091746644.1, WP_091747600.1, WP_091751095.1, WP_091750162.1, WP_091751254.1

Subsystem: Transport, extracellular